Lipoprotein biosynthesis (signal peptide cleavage) in Pelagimonas varians

Class: Protein modification. Proteins placed by automatic annotation (unreviewed entries).

Other members. Genes: lspA (PEV8663_01080, A0A238K5Q5)
